Organism: Solanum lycopersicum
Source: MapMan bin assignment (PLAZA 5.0)

Genes assigned to this bin (2):
- LOC101254581 (plastidic ATP/ADP-transporter-like)
- LOC101263496 (plastidic ATP/ADP-transporter)

MapMan bin: Solute transport > carrier-mediated transport > MFS superfamily > ATP:ADP antiporter (NTT)
Identifier: 24.2.2.14
Parent bin: Solute transport > carrier-mediated transport > MFS superfamily
